EMBL GEMs Ilumatobacter coccineus YM16 304: Valine, leucine, and isoleucine metabolism
Organism: Ilumatobacter coccineus YM16 304
18 reactions and 16 genes.
The model file names no subsystems; reactions are grouped by the subsystem or pathway that their identifiers have in BiGG, VMH, KEGG or MetaCyc, so a group may be only a fragment of its pathway.

- H2O + (S)-3-Hydroxyisobutyryl-CoA => CoA + H+ + 3-Hydroxy-2-methylpropanoate in the cytosol. 3-hydroxyisobutyryl-CoA hydrolase (EC 3.1.2.4), no gene assigned.
- NAD+ + 3-Hydroxy-2-methylpropanoate => H+ + NADH + (S)-Methylmalonate semialdehyde in the cytosol. 3-hydroxyisobutyrate dehydrogenase (EC 1.1.1.35), no gene assigned.
- H+ + 2 Pyruvate => (S)-2-Acetolactate + CO2 in the cytosol. Acetolactate synthase (EC 2.2.1.6), encoded by (WP_015440704.1 and WP_015440705.1) or (WP_015440705.1 and WP_015442577.1).
- (R)-2,3-Dihydroxy-3-methylbutanoate + NADP+ <=> (S)-2-Acetolactate + H+ + NADPH in the cytosol. Ketol-acid reductoisomerase (2,3-dihydroxy-3-methylbutanoate) (EC 1.1.1.86), encoded by WP_015440706.1.
- O2 + 2 Isobutyryl-CoA => 2 H2O + 2 2-Methylprop-2-enoyl-CoA in the cytosol. Acyl CoA dehydrogenase  isobutyryl CoA (EC 1.3.99.2), encoded by WP_015439614.1 or WP_015441247.1.
- (R)-2,3-Dihydroxy-3-methylbutanoate => 3-Methyl-2-oxobutanoate + H2O in the cytosol. Dihydroxy-acid dehydratase (2,3-dihydroxy-3-methylbutanoate) (EC 4.2.1.9), encoded by WP_015442928.1.
- 3-Methyl-2-oxobutanoate + Acetyl-CoA + H2O => 3-Carboxy-3-hydroxy-4-methylpentanoate + CoA + H+ in the cytosol. 2-isopropylmalate synthase (EC 2.3.3.13), encoded by WP_015440836.1 or WP_015440863.1.
- 2-Isopropylmaleate + H2O <=> 3-Carboxy-3-hydroxy-4-methylpentanoate in the cytosol. 2-isopropylmalate hydratase (EC 4.2.1.33), encoded by WP_015440846.1 and WP_015440847.1.
- 2-Oxoglutarate + L-Valine <=> 3-Methyl-2-oxobutanoate + L-Glutamate in the cytosol. Valine transaminase (EC 2.6.1.6), encoded by WP_015440861.1.
- 2-Oxoglutarate + L-Isoleucine <=> (S)-3-Methyl-2-oxopentanoate + L-Glutamate in the cytosol. Isoleucine transaminase (EC 2.6.1.42), encoded by WP_015440861.1.
- 4-Methyl-2-oxopentanoate + L-Glutamate => 2-Oxoglutarate + L-Leucine in the cytosol. Leucine transaminase (irreversible) (EC 2.6.1.67), encoded by WP_015440861.1.
- 3-Carboxy-2-hydroxy-4-methylpentanoate + NAD+ => 3-Carboxy-4-methyl-2-oxopentanoate + H+ + NADH in the cytosol. 3-isopropylmalate dehydrogenase (EC 1.1.1.85), encoded by WP_015440860.1.
- 3-Carboxy-4-methyl-2-oxopentanoate + H+ => 4-Methyl-2-oxopentanoate + CO2 in the cytosol. 2-Oxo-4-methyl-3-carboxypentanoate decarboxylation (EC 1.1.1.85), spontaneous (no gene).
- 3-Carboxy-2-hydroxy-4-methylpentanoate <=> 2-Isopropylmaleate + H2O in the cytosol. 3-isopropylmalate dehydratase (EC 4.2.1.33), encoded by WP_015440846.1 and WP_015440847.1.
- L-Threonine => 2-Oxobutanoate + Ammonium in the cytosol. L-threonine deaminase (EC 4.3.1.19), encoded by WP_015442920.1 or WP_015442971.1 or WP_015443450.1.
- 2-Oxobutanoate + H+ + Pyruvate => (S)-2-Aceto-2-hydroxybutanoate + CO2 in the cytosol. 2-aceto-2-hydroxybutanoate synthase (EC 2.2.1.6), encoded by WP_015440705.1 and WP_015442577.1.
- (S)-2-Aceto-2-hydroxybutanoate + H+ + NADPH <=> (R)-2,3-Dihydroxy-3-methylpentanoate + NADP+ in the cytosol. Ketol-acid reductoisomerase (2-Acetolactate) (EC 1.1.1.86), encoded by WP_015440706.1.
- (R)-2,3-Dihydroxy-3-methylpentanoate => (S)-3-Methyl-2-oxopentanoate + H2O in the cytosol. Dihydroxy-acid dehydratase (2,3-dihydroxy-3-methylpentanoate) (EC 4.2.1.9), no gene assigned.